Organism: Zea mays
Source: MapMan bin assignment (MapMan store resource 537)

Genes assigned to this bin (8):
LOC100279516, LOC100279782, LOC100281056, LOC100283629, LOC100383284, LOC100501644, LOC103631276, LOC103652758

MapMan bin: Protein homeostasis > ubiquitin-proteasome system > ubiquitin-fold protein conjugation > ubiquitin conjugation (ubiquitylation) > polyubiquitination > ligating E3 protein (RGLG)
Identifier: 19.2.2.1.5.2
Parent bin: Protein homeostasis > ubiquitin-proteasome system > ubiquitin-fold protein conjugation > ubiquitin conjugation (ubiquitylation) > polyubiquitination
